Energy Metabolism in Melioribacter roseus P3M 2
Subsystem of EMBL GEMs Melioribacter roseus P3M 2, a genome-scale metabolic model of Melioribacter roseus P3M 2. It holds 8 reactions and 16 genes.
The model file names no subsystems; reactions are grouped by the subsystem or pathway that their identifiers have in BiGG, VMH, KEGG or MetaCyc, so a group may be only a fragment of its pathway.

1. Electrode Cytochrome interaction - Anode (Electrons Out)
   Anode (oxidized) + Outer Membrane Cytochrome c reduced (high potential) => Anode (reduced) + Outer Membrane Cytochrome c type oxidized (high potential)  (extracellular space)
   Genes: WP_014856233.1

2. Quinon:iron(III) oxidoreductase
   2 Fe3+ [extracellular space] + Ubiquinol [cytosol] => 2 Fe2+ [extracellular space] + 2 H+ [extracellular space] + Ubiquinone [cytosol]

3. Ferredoxin NADH linked hydrogenase
   3 H+ + NADH + Ferredoxin (reduced form 4:2) => 2 H2 + NAD+ + Ferredoxin (oxidized form 4:2)  (cytosol)
   Genes: WP_014855314.1 and WP_014855315.1 and WP_014855316.1

4. NAD:FAD oxidoreductase
   FADH2 + 2 NAD+ + Ferredoxin (reduced form 4:2) <=> FAD + 2 NADH + Ferredoxin (oxidized form 4:2)  (cytosol)
   Genes: WP_014857470.1 and WP_014857471.1

5. NADH dehydrogenase
   3 H+ [cytosol] + NADH [cytosol] + Ubiquinone [cytosol] => NAD+ [cytosol] + 2 H+ [extracellular space] + Ubiquinol [cytosol]
   Genes: WP_014857141.1 or WP_014857147.1 or WP_041356083.1

6. Cytochrome-c oxidase (2 protons translocated) periplasm, EC 1.9.3.1
   4 H+ [cytosol] + 0.5 O2 [cytosol] + 2 Ferrocytochrome C [cytosol] => H2O [cytosol] + 2 H+ [periplasm] + 2 Ferricytochrome c [cytosol]
   Genes: WP_014854716.1 and WP_014854717.1 and WP_014854718.1 and WP_014854719.1

7. Menaquinone cytochrome oxidoreductase (periplasmic) 3 proton translocated / 2e-
   H+ [cytosol] + Menaquinol 8 [cytosol] + 2 Ferricytochrome c [cytosol] => Menaquinone 8 [cytosol] + 3 H+ [periplasm] + 2 Ferrocytochrome C [cytosol]
   Genes: WP_014854725.1 and WP_014854726.1

8. Menaquinone:FAD oxidoreductase
   FADH2 + Menaquinone 8 => FAD + Menaquinol 8  (cytosol)
   Genes: WP_014857423.1 and WP_014857470.1 and WP_014857471.1

Genes: WP_014854716.1, WP_014854717.1, WP_014854718.1, WP_014854719.1, WP_014854725.1, WP_014854726.1, WP_014856233.1, WP_014857423.1, WP_014857470.1, WP_014857471.1, WP_014855314.1, WP_014855315.1, WP_014855316.1, WP_014857141.1, WP_014857147.1, WP_041356083.1